Organism: Allorhizobium ampelinum S4. Proteins placed by automatic annotation (unreviewed entries).

Member: methylenetetrahydrofolate reductase (NADH) (EC 1.5.1.54); methylenetetrahydrofolate reductase [NAD(P)H] (EC 1.5.1.20). Genes: metF (Avi_2925, B9JY78)
  (6S)-5-methyl-5,6,7,8-tetrahydrofolate + NAD(+) = (6R)-5,10-methylene-5,6,7,8-tetrahydrofolate + NADH + H(+) [RHEA:19821]
Member: methenyltetrahydrofolate cyclohydrolase (EC 3.5.4.9); methylenetetrahydrofolate dehydrogenase (NADP(+)) (EC 1.5.1.5). Genes: folD (Avi_0782, B9JRS8)
  (6R)-5,10-methenyltetrahydrofolate + H2O = (6R)-10-formyltetrahydrofolate + H(+) [RHEA:23700]
  (6R)-5,10-methylene-5,6,7,8-tetrahydrofolate + NADP(+) = (6R)-5,10-methenyltetrahydrofolate + NADPH [RHEA:22812]

Pathway: tetrahydrofolate interconversion (one-carbon metabolism) in Allorhizobium ampelinum S4.
